A KEGG organism pathway
Organism: Streptomyces californicus (Prokaryotes > Bacteria > Actinomycetota > Streptomyces)
The steps and any description are KEGG's general ones. This genome's genes are matched to them by orthology.
Only part of this genome's gene assignments is listed here.

Reaction sequence 1:
1) GTP => 2,5-Diamino-6-(5-phospho-D-ribosylamino)pyrimidin-4(3H)-one. GTP + 4 H2O <=> Formate + 2,5-Diamino-6-(5-phospho-D-ribosylamino)pyrimidin-4(3H)-one + 2 Orthophosphate (R00425, EC 3.5.4.25). Catalysed by 3,4-dihydroxy 2-butanone 4-phosphate synthase / GTP cyclohydrolase II: I6J39_04325.
2) 2,5-Diamino-6-(5-phospho-D-ribosylamino)pyrimidin-4(3H)-one => 5-Amino-6-(5'-phosphoribosylamino)uracil. 2,5-Diamino-6-(5-phospho-D-ribosylamino)pyrimidin-4(3H)-one + H2O <=> 5-Amino-6-(5'-phosphoribosylamino)uracil + Ammonia (R03459, EC 3.5.4.26). Catalysed by diaminohydroxyphosphoribosylaminopyrimidine deaminase / 5-amino-6-(5-phosphoribosylamino)uracil reductase: ribD (I6J39_04340).
3) 5-Amino-6-(5'-phosphoribosylamino)uracil => 5-Amino-6-(5'-phospho-D-ribitylamino)uracil. 5-Amino-6-(5'-phospho-D-ribitylamino)uracil + NADP+ <=> 5-Amino-6-(5'-phosphoribosylamino)uracil + NADPH + H+ (R03458, EC 1.1.1.193). Catalysed by diaminohydroxyphosphoribosylaminopyrimidine deaminase / 5-amino-6-(5-phosphoribosylamino)uracil reductase: ribD.
4) 5-Amino-6-(5'-phospho-D-ribitylamino)uracil => 5-Amino-6-(1-D-ribitylamino)uracil. 5-Amino-6-(5'-phospho-D-ribitylamino)uracil + H2O <=> 5-Amino-6-(1-D-ribitylamino)uracil + Orthophosphate (R07280, EC 3.1.3.104). Catalysed by FMN hydrolase / 5-amino-6-(5-phospho-D-ribitylamino)uracil phosphatase: I6J39_13900, I6J39_14855.
5) New starting compound: D-Ribulose 5-phosphate => L-3,4-Dihydroxybutan-2-one 4-phosphate. D-Ribulose 5-phosphate <=> L-3,4-Dihydroxybutan-2-one 4-phosphate + Formate (R07281, EC 4.1.99.12). Catalysed by 3,4-dihydroxy 2-butanone 4-phosphate synthase / GTP cyclohydrolase II: I6J39_04325.
6) 5-Amino-6-(1-D-ribitylamino)uracil + L-3,4-Dihydroxybutan-2-one 4-phosphate => 6,7-Dimethyl-8-(D-ribityl)lumazine. 5-Amino-6-(1-D-ribitylamino)uracil + L-3,4-Dihydroxybutan-2-one 4-phosphate <=> 6,7-Dimethyl-8-(D-ribityl)lumazine + 2 H2O + Orthophosphate (R04457, EC 2.5.1.78). Catalysed by 6,7-dimethyl-8-ribityllumazine synthase: I6J39_04320.
7) 6,7-Dimethyl-8-(D-ribityl)lumazine => Riboflavin. 2 6,7-Dimethyl-8-(D-ribityl)lumazine <=> Riboflavin + 5-Amino-6-(1-D-ribitylamino)uracil (R00066, EC 2.5.1.9). Catalysed by riboflavin synthase: I6J39_04335.
8) Riboflavin => FMN. ATP + Riboflavin <=> ADP + FMN (R00549, EC 2.7.1.26). Catalysed by riboflavin kinase / FMN adenylyltransferase: I6J39_26875.
9) FMN => FAD. ATP + FMN <=> Diphosphate + FAD (R00161, EC 2.7.7.2). Catalysed by riboflavin kinase / FMN adenylyltransferase: I6J39_26875.

Further reactions:
FMN => Riboflavin. FMN + H2O <=> Riboflavin + Orthophosphate (R00548, EC 3.1.3.102). Catalysed by FMN hydrolase / 5-amino-6-(5-phospho-D-ribitylamino)uracil phosphatase: I6J39_13900, I6J39_14855.
Dimethylallyl phosphate + Reduced FMN => Prenylated FMNH2. Dimethylallyl phosphate + Reduced FMN <=> Prenylated FMNH2 + Orthophosphate (R11225, EC 2.5.1.129). Catalysed by flavin prenyltransferase: I6J39_14115, I6J39_31770.
FMN => Reduced FMN. Reduced FMN + NADP+ <=> FMN + NADPH + H+ (R05706, EC 1.5.1.38). Catalysed by FMN reductase: I6J39_16185.

Name of this pathway: Riboflavin metabolism - Streptomyces californicus
KEGG pathway scal00740
Class: Metabolism > Metabolism of cofactors and vitamins

Modules complete in this genome:
Riboflavin biosynthesis, plants and bacteria, GTP => riboflavin/FMN/FAD (M00125)
